Prephenate biosynthesis in Xanthomonas campestris pv. campestris str. ATCC 33913

Class: Metabolic intermediate biosynthesis. Proteins placed by automatic annotation (unreviewed entries).

Sub-pathway: prephenate from chorismate
Step 1 of 1: chorismate mutase (EC 5.4.99.5). Genes: pheA (XCC0556, Q8PCZ3)
  chorismate = prephenate [RHEA:13897]
Step 1 of 1: chorismate mutase (EC 5.4.99.5); prephenate dehydratase (EC 4.2.1.51). Genes: pheA (XCC1590, Q8PA96)
  chorismate = prephenate [RHEA:13897]
  prephenate + H(+) = 3-phenylpyruvate + CO2 + H2O [RHEA:21648]
